Pathway: Peptidoglycan biosynthesis - Billgrantia diversa
KEGG pathway hamc00550
Organism: Billgrantia diversa (Prokaryotes > Bacteria > other Gammaproteobacteria > Billgrantia)
Projected from a reference pathway through KEGG orthologs, so not all of it need apply to this organism.
Class: Metabolism > Glycan biosynthesis and metabolism

[Reactions]
- UDP-N-acetyl-alpha-D-glucosamine => UDP-N-acetyl-3-(1-carboxyvinyl)-D-glucosamine. Phosphoenolpyruvate + UDP-N-acetyl-alpha-D-glucosamine <=> UDP-N-acetyl-3-(1-carboxyvinyl)-D-glucosamine + Orthophosphate (R00660, EC 2.5.1.7). Catalysed by UDP-N-acetylglucosamine 1-carboxyvinyltransferase: murA (HNO52_13340).
- UDP-N-acetyl-3-(1-carboxyvinyl)-D-glucosamine => UDP-N-acetylmuramate. UDP-N-acetylmuramate + NAD+ <=> UDP-N-acetyl-3-(1-carboxyvinyl)-D-glucosamine + NADH + H+ (R03191, EC 1.3.1.98). Catalysed by UDP-N-acetylmuramate dehydrogenase: murB (HNO52_07765).
- UDP-N-acetylmuramate => UDP-N-acetylmuramoyl-L-alanine. ATP + UDP-N-acetylmuramate + L-Alanine <=> ADP + Orthophosphate + UDP-N-acetylmuramoyl-L-alanine (R03193, EC 6.3.2.8). Catalysed by UDP-N-acetylmuramate--alanine ligase: murC (HNO52_13195).
- UDP-N-acetylmuramoyl-L-alanine => UDP-N-acetylmuramoyl-L-alanyl-D-glutamate. ATP + UDP-N-acetylmuramoyl-L-alanine + D-Glutamate <=> ADP + Orthophosphate + UDP-N-acetylmuramoyl-L-alanyl-D-glutamate (R02783, EC 6.3.2.9). Catalysed by UDP-N-acetylmuramoylalanine--D-glutamate ligase: HNO52_13210.
- UDP-N-acetylmuramoyl-L-alanyl-gamma-D-glutamyl-L-lysine + D-Alanyl-D-alanine => UDPMurNAc(oyl-L-Ala-D-gamma-Glu-L-Lys-D-Ala-D-Ala). ATP + UDP-N-acetylmuramoyl-L-alanyl-gamma-D-glutamyl-L-lysine + D-Alanyl-D-alanine <=> ADP + Orthophosphate + UDPMurNAc(oyl-L-Ala-D-gamma-Glu-L-Lys-D-Ala-D-Ala) (R04573, EC 6.3.2.10). Catalysed by UDP-N-acetylmuramoyl-tripeptide--D-alanyl-D-alanine ligase: murF (HNO52_13220).
- UDPMurNAc(oyl-L-Ala-D-gamma-Glu-L-Lys-D-Ala-D-Ala) + di-trans,poly-cis-Undecaprenyl phosphate => MurAc(oyl-L-Ala-D-gamma-Glu-L-Lys-D-Ala-D-Ala)-diphospho-undecaprenol. UDPMurNAc(oyl-L-Ala-D-gamma-Glu-L-Lys-D-Ala-D-Ala) + di-trans,poly-cis-Undecaprenyl phosphate <=> UMP + MurAc(oyl-L-Ala-D-gamma-Glu-L-Lys-D-Ala-D-Ala)-diphospho-undecaprenol (R05629, EC 2.7.8.13). Catalysed by phospho-N-acetylmuramoyl-pentapeptide-transferase: HNO52_13215.
- MurAc(oyl-L-Ala-D-gamma-Glu-L-Lys-D-Ala-D-Ala)-diphospho-undecaprenol => Undecaprenyl-diphospho-N-acetylmuramoyl-(N-acetylglucosamine)-L-alanyl-gamma-D-glutamyl-L-lysyl-D-alanyl-D-alanine. MurAc(oyl-L-Ala-D-gamma-Glu-L-Lys-D-Ala-D-Ala)-diphospho-undecaprenol + UDP-N-acetyl-alpha-D-glucosamine <=> Undecaprenyl-diphospho-N-acetylmuramoyl-(N-acetylglucosamine)-L-alanyl-gamma-D-glutamyl-L-lysyl-D-alanyl-D-alanine + UDP (R05662, EC 2.4.1.227). Catalysed by UDP-N-acetylglucosamine--N-acetylmuramyl-(pentapeptide) pyrophosphoryl-undecaprenol N-acetylglucosamine transferase: murG (HNO52_13200).
- UDP-N-acetylmuramoyl-L-alanyl-D-glutamate => UDP-N-acetylmuramoyl-L-alanyl-gamma-D-glutamyl-meso-2,6-diaminopimelate. ATP + UDP-N-acetylmuramoyl-L-alanyl-D-glutamate + meso-2,6-Diaminoheptanedioate <=> ADP + Orthophosphate + UDP-N-acetylmuramoyl-L-alanyl-gamma-D-glutamyl-meso-2,6-diaminopimelate (R02788, EC 6.3.2.13). Catalysed by UDP-N-acetylmuramoyl-L-alanyl-D-glutamate--2,6-diaminopimelate ligase: HNO52_13225.
- UDP-N-acetylmuramoyl-L-alanyl-gamma-D-glutamyl-meso-2,6-diaminopimelate + D-Alanyl-D-alanine => UDP-N-acetylmuramoyl-L-alanyl-D-glutamyl-6-carboxy-L-lysyl-D-alanyl-D-alanine. ATP + UDP-N-acetylmuramoyl-L-alanyl-gamma-D-glutamyl-meso-2,6-diaminopimelate + D-Alanyl-D-alanine <=> ADP + Orthophosphate + UDP-N-acetylmuramoyl-L-alanyl-D-glutamyl-6-carboxy-L-lysyl-D-alanyl-D-alanine (R04617, EC 6.3.2.10). Catalysed by UDP-N-acetylmuramoyl-tripeptide--D-alanyl-D-alanine ligase: murF.
- UDP-N-acetylmuramoyl-L-alanyl-D-glutamyl-6-carboxy-L-lysyl-D-alanyl-D-alanine + di-trans,poly-cis-Undecaprenyl phosphate => Undecaprenyl-diphospho-N-acetylmuramoyl-L-alanyl-D-glutamyl-meso-2,6-diaminopimeloyl-D-alanyl-D-alanine. UDP-N-acetylmuramoyl-L-alanyl-D-glutamyl-6-carboxy-L-lysyl-D-alanyl-D-alanine + di-trans,poly-cis-Undecaprenyl phosphate <=> UMP + Undecaprenyl-diphospho-N-acetylmuramoyl-L-alanyl-D-glutamyl-meso-2,6-diaminopimeloyl-D-alanyl-D-alanine (R05630, EC 2.7.8.13). Catalysed by phospho-N-acetylmuramoyl-pentapeptide-transferase: HNO52_13215.
- Undecaprenyl-diphospho-N-acetylmuramoyl-L-alanyl-D-glutamyl-meso-2,6-diaminopimeloyl-D-alanyl-D-alanine => Undecaprenyl-diphospho-N-acetylmuramoyl-(N-acetylglucosamine)-L-alanyl-D-glutamyl-meso-2,6-diaminopimeloyl-D-alanyl-D-alanine. Undecaprenyl-diphospho-N-acetylmuramoyl-L-alanyl-D-glutamyl-meso-2,6-diaminopimeloyl-D-alanyl-D-alanine + UDP-N-acetyl-alpha-D-glucosamine <=> Undecaprenyl-diphospho-N-acetylmuramoyl-(N-acetylglucosamine)-L-alanyl-D-glutamyl-meso-2,6-diaminopimeloyl-D-alanyl-D-alanine + UDP (R05032, EC 2.4.1.227). Catalysed by UDP-N-acetylglucosamine--N-acetylmuramyl-(pentapeptide) pyrophosphoryl-undecaprenol N-acetylglucosamine transferase: murG.
- UDP-N-acetyl-3-(1-carboxyvinyl)-D-glucosamine => UDP-N-acetylmuramate. UDP-N-acetylmuramate + NADP+ <=> UDP-N-acetyl-3-(1-carboxyvinyl)-D-glucosamine + NADPH + H+ (R03192, EC 1.3.1.98). Catalysed by UDP-N-acetylmuramate dehydrogenase: murB.
- D-Alanine <=> D-Alanyl-D-alanine. ATP + 2 D-Alanine <=> ADP + Orthophosphate + D-Alanyl-D-alanine (R01150, EC 6.3.2.4). Catalysed by D-alanine-D-alanine ligase: HNO52_13190.
- trans,trans-Farnesyl diphosphate => di-trans,poly-cis-Undecaprenyl diphosphate. trans,trans-Farnesyl diphosphate + 8 Isopentenyl diphosphate <=> di-trans,poly-cis-Undecaprenyl diphosphate + 8 Diphosphate (R06447, EC 2.5.1.31). Catalysed by undecaprenyl diphosphate synthase: uppS (HNO52_02595).
- di-trans,poly-cis-Undecaprenyl diphosphate => di-trans,poly-cis-Undecaprenyl phosphate. di-trans,poly-cis-Undecaprenyl diphosphate + H2O <=> di-trans,poly-cis-Undecaprenyl phosphate + Orthophosphate (R05627, EC 3.6.1.27). Catalysed by undecaprenyl-diphosphatase: HNO52_20700; undecaprenyl-diphosphatase: HNO52_17680.

[Other genes on the map]
- mtgA (HNO52_04845): (GenBank) monofunctional biosynthetic peptidoglycan transglycosylase [K03814; EC 2.4.99.28]
- HNO52_02795: penicillin-binding protein 1A [K05366; EC 2.4.99.28, 3.4.16.4]
- ftsW (HNO52_13205): (GenBank) putative lipid II flippase FtsW [K03588; EC 2.4.99.28]
- rodA (HNO52_12990): (GenBank) rod shape-determining protein RodA [K05837; EC 2.4.99.28]
- mrdA (HNO52_12995): (GenBank) penicillin-binding protein 2 [K05515; EC 3.4.16.4]
- HNO52_13230: penicillin-binding protein 2 [K03587; EC 3.4.16.4]
- HNO52_12975: D-alanyl-D-alanine carboxypeptidase [K07258; EC 3.4.16.4]
- dacB (HNO52_19130): (GenBank) D-alanyl-D-alanine carboxypeptidase/D-alanyl-D-alanine-endopeptidase [K07259; EC 3.4.16.4, 3.4.21.-]
